Organism: Lachancea fermentati. Proteins placed by automatic annotation (unreviewed entries).

Sub-pathway: L-ornithine and urea from L-arginine
Step 1 of 1: arginase (EC 3.5.3.1). Genes: LAFE_0A03268G (A0A1G4M6J0)
  L-arginine + H2O = urea + L-ornithine [RHEA:20569]

Pathway: urea cycle (nitrogen metabolism) in Lachancea fermentati.
